(R)-pantothenate biosynthesis in Chryseobacterium fistulae

Class: Cofactor biosynthesis. Proteins placed by automatic annotation (unreviewed entries).

Sub-pathway: (R)-pantoate from 3-methyl-2-oxobutanoate
Step 1 of 2: 3-methyl-2-oxobutanoate hydroxymethyltransferase (EC 2.1.2.11). Genes: panB (CHRY9393_00113, A0A6N4XJC1)
  (6R)-5,10-methylene-5,6,7,8-tetrahydrofolate + 3-methyl-2-oxobutanoate + H2O = 2-dehydropantoate + (6S)-5,6,7,8-tetrahydrofolate [RHEA:11824]

Sub-pathway: beta-alanine from L-aspartate
Step 1 of 1: aspartate 1-decarboxylase (EC 4.1.1.11). Genes: panD (CHRY9393_01131, A0A6N4XQ86)
  L-aspartate + H(+) = beta-alanine + CO2 [RHEA:19497]

Sub-pathway: (R)-pantothenate from (R)-pantoate and beta-alanine
Step 1 of 1: pantoate--beta-alanine ligase (AMP-forming) (EC 6.3.2.1). Genes: panC (CHRY9393_00998, A0A6N4XLE6)
  (R)-pantoate + beta-alanine + ATP = (R)-pantothenate + AMP + diphosphate + H(+) [RHEA:10912]
